Galactose metabolism in Vagococcus teuberi DSM 21459
Subsystem of EMBL GEMs Vagococcus teuberi DSM 21459, a genome-scale metabolic model of Vagococcus teuberi DSM 21459. It holds 3 reactions and 1 gene.
The model file names no subsystems; reactions are grouped by the subsystem or pathway that their identifiers have in BiGG, VMH, KEGG or MetaCyc, so a group may be only a fragment of its pathway.

- Alpha-D-Galactose 1-phosphate + H+ + UTP <=> Diphosphate + UDPgalactose in the cytosol. Galactose 1 phosphate uridylyltransferase (EC 2.7.7.64), encoded by WP_071456574.1.
- H2O + Tryptophanyl-beta-D-glucuronide => D-Glucuronate + H+ + L-Tryptophan in the cytosol. Beta-glucuronidase (tryptophanyl), no gene assigned.
- L-Tryptophan + UDP-D-glucuronate <=> UDP + Tryptophanyl-beta-D-glucuronide in the cytosol. Glucuronosyltransferase (tryptophanyl), no gene assigned.